Two-component system - Thermococcus aggregans
KEGG pathway tagg02020
Organism: Thermococcus aggregans (Prokaryotes > Archaea > Methanobacteriota > Thermococcus)
Derived from the reference map by orthology, which does not show that the pathway is active here.
Only part of this genome's gene assignments is listed here.
Class: Environmental Information Processing > Signal transduction

Two-component signal transduction systems enable bacteria to sense, respond, and adapt to changes in their environment or in their intracellular state. Each two-component system consists of a sensor protein-histidine kinase (HK) and a response regulator (RR). In the prototypical two-component pathway, the sensor HK phosphorylates its own conserved His residue in response to a signal(s) in the environment. Subsequently, the phosphoryl group of HK is transferred onto a specific Asp residue on the RR. The activated RR can then effect changes in cellular physiology, often by regulating gene expression. Two-component pathways thus often enable cells to sense and respond to stimuli by inducing changes in transcription.

[Genes]
- wecB (NF865_02865): UDP-N-acetylglucosamine 2-epimerase (non-hydrolysing) [K01791; EC 5.1.3.14]
- glnA (NF865_03605): glutamine synthetase [K01915; EC 6.3.1.2]
- tadA (NF865_02700): archaeal flagellar protein FlaI [K07332]
